Organism: Parvibaculum lavamentivorans DS-1, genome GCF_000017565.1 (Alphaproteobacteria); 6 of 7 orthologous groups of one pathway present.

- SsuD, Pyrimidine monooxygenase RutA (COG2141; EC 1.14.99.46): PLAV_RS01085 (WP_011995124.1, 415 aa), PLAV_RS02925 (WP_011995487.1, 421 aa), PLAV_RS05045 (WP_012109870.1, 355 aa), PLAV_RS05470 (WP_012109952.1, 345 aa), PLAV_RS08335 (WP_012110556.1, 405 aa), PLAV_RS09000 (WP_012110686.1, 371 aa), PLAV_RS09095 (WP_012110704.1, 362 aa)
- PncA, Ureidoacrylate amidohydrolase (COG1335; EC 3.5.1.110): PLAV_RS05050 (WP_012109871.1, 224 aa), PLAV_RS12040 (WP_012111291.1, 217 aa), PLAV_RS12080 (WP_012111301.1, 234 aa)
- RidA, Enamine deaminase RidA (COG0251; EC 3.5.99.10): PLAV_RS12060 (WP_012111296.1, 151 aa), PLAV_RS14235 (WP_012111726.1, 155 aa)
- NfnB, Malonic semialdehyde reductase (COG0778; EC 1.1.1.298): PLAV_RS04720 (WP_012109803.1, 223 aa), PLAV_RS10190 (WP_012110930.1, 223 aa), PLAV_RS12525 (WP_012111393.1, 235 aa), PLAV_RS13550 (WP_012111597.1, 194 aa), PLAV_RS18320 (WP_012112470.1, 197 aa)
- YdfG, 3-hydroxy acid dehydrogenase (COG4221; 1.1.1.298;EC 1.1.1.381): PLAV_RS03720 (WP_011995645.1, 274 aa), PLAV_RS05190 (WP_012109898.1, 273 aa), PLAV_RS05195 (WP_012109899.1, 273 aa)
- RutF, NADH-flavin reductase (COG1853; EC 1.5.1.42): PLAV_RS05060 (WP_012109873.1, 173 aa), PLAV_RS14665 (WP_012111811.1, 172 aa)
Not found in this genome: UraA (COG2233)

Pathway or system: Pyrimidine degradation.
